Non-homologous end-joining - Mucilaginibacter ginsenosidivorax
KEGG pathway mgk03450
Organism: Mucilaginibacter ginsenosidivorax (Prokaryotes > Bacteria > Bacteroidota > Mucilaginibacter)
Genes are placed on KEGG's reference pathway by orthology. The organism may not use every step.
Class: Genetic Information Processing > Replication and repair

Nonhomologous end joining (NHEJ) eliminates DNA double-strand breaks (DSBs) by direct ligation. NHEJ involves binding of the KU heterodimer to double-stranded DNA ends, recruitment of DNA-PKcs (MRX complex in yeast), processing of ends, and recruitment of the DNA ligase IV (LIG4)-XRCC4 complex, which brings about ligation. A recent study shows that bacteria accomplish NHEJ using just two proteins (Ku and DNA ligase), whereas eukaryotes require many factors. NHEJ repairs DSBs at all stages of the cell cycle, bringing about the ligation of two DNA DSBs without the need for sequence homology, and so is error-prone.

Genes
- ligD (FSB76_01545): DNA ligase D [K01971; EC 6.5.1.1]
- ligD (FSB76_28040): DNA ligase D [K01971; EC 6.5.1.1]
